LPS core biosynthesis in Myroides pelagicus

Class: Bacterial outer membrane biogenesis. Proteins placed by automatic annotation (unreviewed entries).

Member: lipid IVA 3-deoxy-D-manno-octulosonic acid transferase (EC 2.4.99.12). Genes: GJV77_13295 (A0A7K1GPT0)
  lipid IVA (E. coli) + CMP-3-deoxy-beta-D-manno-octulosonate = alpha-Kdo-(2->6)-lipid IVA (E. coli) + CMP + H(+) [RHEA:28066]
